Photosynthesis > photophosphorylation > chlororespiration > NADH dehydrogenase-like (NDH) complex > electron donor-binding subcomplex E > component NdhU
Glycine max, MapMan bin assignment (MapMan store resource 533)

Identifier: 1.1.8.1.5.3
Parent bin: Photosynthesis > photophosphorylation > chlororespiration > NADH dehydrogenase-like (NDH) complex > electron donor-binding subcomplex E

Genes assigned to this bin (2):
- LOC100793741 (NAD(P)H-quinone oxidoreductase subunit U, chloroplastic)
- LOC100782990 (NAD(P)H-quinone oxidoreductase subunit U, chloroplastic)
